A KEGG organism pathway
Organism: Sphingopyxis terrae subsp. terrae (Prokaryotes > Bacteria > Alphaproteobacteria > Sphingopyxis)
Projected from a reference pathway through KEGG orthologs, so not all of it need apply to this organism.

Reactions
- 3-Hydroxy-3-(4-methylpent-3-en-1-yl)glutaryl-CoA => 7-Methyl-3-oxo-6-octenoyl-CoA. 3-Hydroxy-3-(4-methylpent-3-en-1-yl)glutaryl-CoA <=> 7-Methyl-3-oxo-6-octenoyl-CoA + Acetate (R08090, EC 4.1.3.4). Catalysed by hydroxymethylglutaryl-CoA lyase: AOA14_02290.
- 7-Methyl-3-oxo-6-octenoyl-CoA => 5-Methylhex-4-enoyl-CoA. 7-Methyl-3-oxo-6-octenoyl-CoA + CoA <=> 5-Methylhex-4-enoyl-CoA + Acetyl-CoA (R08091, EC 2.3.1.16). Catalysed by acetyl-CoA acyltransferase: AOA14_03410, AOA14_09035.
- (2E)-5-Methylhexa-2,4-dienoyl-CoA => 3-Hydroxy-5-methylhex-4-enoyl-CoA. (2E)-5-Methylhexa-2,4-dienoyl-CoA + H2O <=> 3-Hydroxy-5-methylhex-4-enoyl-CoA (R08093, EC 4.2.1.17). Catalysed by enoyl-CoA hydratase: AOA14_09810.
- 5-Methyl-3-oxo-4-hexenoyl-CoA => 3-Methylcrotonyl-CoA. 5-Methyl-3-oxo-4-hexenoyl-CoA + CoA <=> 3-Methylcrotonyl-CoA + Acetyl-CoA (R08095, EC 2.3.1.16). Catalysed by acetyl-CoA acyltransferase: AOA14_03410, AOA14_09035.
- cis-2-Methyl-5-isopropylhexa-2,5-dienoyl-CoA => 3-Hydroxy-2,6-dimethyl-5-methylene-heptanoyl-CoA. cis-2-Methyl-5-isopropylhexa-2,5-dienoyl-CoA + H2O <=> 3-Hydroxy-2,6-dimethyl-5-methylene-heptanoyl-CoA (R06411, EC 4.2.1.17). Catalysed by enoyl-CoA hydratase: AOA14_09810.
- trans-2-Methyl-5-isopropylhexa-2,5-dienoyl-CoA => 3-Hydroxy-2,6-dimethyl-5-methylene-heptanoyl-CoA. trans-2-Methyl-5-isopropylhexa-2,5-dienoyl-CoA + H2O <=> 3-Hydroxy-2,6-dimethyl-5-methylene-heptanoyl-CoA (R06412, EC 4.2.1.17). Catalysed by enoyl-CoA hydratase: AOA14_09810.

Compounds on the reference map, across all species
Acetyl-CoA; 2-Methylpropanoyl-CoA; (+)-Camphor; (-)-Camphor; 3-(4-Methylpent-3-en-1-yl)pent-2-enedioyl-CoA; Geranial; Geraniol; Geranoyl-CoA; alpha-Pinene-oxide; 5-Oxo-1,2-campholide; (+)-Bornane-2,5-dione; 3-Methylcrotonyl-CoA; (+)-exo-5-Hydroxycamphor; (Z)-2-Methyl-5-isopropylhexa-2,5-dienal; 3-Hydroxy-3-(4-methylpent-3-en-1-yl)glutaryl-CoA; [(1R)-2,2,3-Trimethyl-5-oxocyclopent-3-enyl]acetyl-CoA; cis-Citral; (R)-(+)-Citronellal; beta-Citronellol; Nerol; alpha-Pinene; Pinocarvone; (S)-(-)-Citronellal; (-)-Citronellol; Myrtenol; Myrtenal; Myrtenic acid; Pinocarveol; trans-2-Methyl-5-isopropylhexa-2,5-dienal; trans-2-Methyl-5-isopropylhexa-2,5-dienoic acid; cis-2-Methyl-5-isopropylhexa-2,5-dienoic acid; trans-2-Methyl-5-isopropylhexa-2,5-dienoyl-CoA; cis-2-Methyl-5-isopropylhexa-2,5-dienoyl-CoA; 3-Hydroxy-2,6-dimethyl-5-methylene-heptanoyl-CoA; 2,6-Dimethyl-5-methylene-3-oxo-heptanoyl-CoA; 3-Isopropylbut-3-enoyl-CoA; 3-Isopropyl-3-butenoic acid; Geranic acid; Citronellate; Citronellyl-CoA; trans-Geranyl-CoA; 7-Methyl-3-oxo-6-octenoyl-CoA; (2E)-5-Methylhexa-2,4-dienoyl-CoA; 3-Hydroxy-5-methylhex-4-enoyl-CoA; 5-Methylhex-4-enoyl-CoA; 5-Methyl-3-oxo-4-hexenoyl-CoA; [(1R)-2,2,3-Trimethyl-5-oxocyclopent-3-enyl]acetate; Bornane-2,6-dione; [(2R)-3,3,4-Trimethyl-6-oxo-3,6-dihydro-1H-pyran-2-yl]acetyl-CoA; (+)-6-exo-Hydroxycamphor; (+)-6-endo-Hydroxycamphor; [(1S)-4-Hydroxy-2,2,3-trimethylcyclopent-3-enyl]acetate; (-)-Bornane-2,5-dione; (-)-5-Oxo-1,2-campholide; (-)-3-exo-Hydroxycamphor

Name of this pathway: Pinene, camphor and geraniol degradation - Sphingopyxis terrae subsp. terrae
KEGG pathway ster00907
Class: Metabolism > Metabolism of terpenoids and polyketides

Related pathways
- Valine, leucine and isoleucine degradation
